# Cell division > meiotic recombination > meiotic crossover > class I interference-sensitive crossover pathway > DNA helicase (RCK/MER3)

Organism: Chenopodium quinoa
Source: MapMan bin assignment (MapMan store resource 546)

Genes assigned to this bin (1):
- aur62022876-ra

Identifier: 13.3.5.1.1
Parent bin: Cell division > meiotic recombination > meiotic crossover > class I interference-sensitive crossover pathway
